Mycobactin biosynthesis in Mycobacterium novum

Class: Siderophore biosynthesis. Proteins placed by automatic annotation (unreviewed entries).

Other members. Genes: MNVM_03570 (A0A7I7JH90), MNVM_03480 (A0A7I7JHB6), MNVM_03490 (A0A7I7JII3), mbtB (MNVM_03620, A0A7I7JJ80), MNVM_11260 (A0A7I7JJG1), MNVM_11270 (A0A7I7JJH3), MNVM_11340 (A0A7I7JJV4), MNVM_11310 (A0A7I7JJV6), MNVM_11250 (A0A7I7JLA2), MNVM_13400 (A0A7I7JLR3), MNVM_21180 (A0A7I7JMC1), MNVM_21210 (A0A7I7JMK3)
